Pathway: Valine, leucine and isoleucine degradation - Candidatus Phytoplasma mali
KEGG pathway pml00280
Organism: Candidatus Phytoplasma mali (Prokaryotes > Bacteria > Mycoplasmatota > Phytoplasma)
Projected from a reference pathway through KEGG orthologs, so not all of it need apply to this organism.
Only part of this genome's gene assignments is listed here.
Class: Metabolism > Amino acid metabolism

## Reactions
  Enzyme N6-(dihydrolipoyl)lysine => Enzyme N6-(lipoyl)lysine. Enzyme N6-(dihydrolipoyl)lysine + NAD+ <=> Enzyme N6-(lipoyl)lysine + NADH + H+ (R07618, EC 1.8.1.4). Catalysed by dihydrolipoyl dehydrogenase: lpd (ATP_00153).
